Biotin biosynthesis in Candidatus Xianfuyuplasma coldseepsis

Class: Cofactor biosynthesis. Proteins placed by automatic annotation (unreviewed entries).

Member: 8-amino-7-oxononanoate synthase (EC 2.3.1.47). Genes: G4Z02_07040 (A0A7L7KSC7)
  6-carboxyhexanoyl-[ACP] + L-alanine + H(+) = (8S)-8-amino-7-oxononanoate + holo-[ACP] + CO2 [RHEA:42288]
